RNA processing > RNA modification > N6-threonylcarbamoylation > KEOPS/EKC threonylcarbamoyl-AMP synthase complex > component KAE1
Capsicum annuum, MapMan bin assignment (PLAZA 5.0)

Identifier: 16.5.2.2.1
Parent bin: RNA processing > RNA modification > N6-threonylcarbamoylation > KEOPS/EKC threonylcarbamoyl-AMP synthase complex

Genes assigned to this bin (1):
- CAN.G149.29
